Organism: Penicillium vulpinum. Proteins placed by automatic annotation (unreviewed entries).

Sub-pathway: AMP from IMP
Step 1 of 2: adenylosuccinate synthase (EC 6.3.4.4). Genes: PENVUL_c035G05051 (A0A1V6RNU0)
  IMP + L-aspartate + GTP = N(6)-(1,2-dicarboxyethyl)-AMP + GDP + phosphate + 2 H(+) [RHEA:15753]
Step 2 of 2: adenylosuccinate lyase (EC 4.3.2.2). Genes: PENVUL_c061G09188 (A0A1V6RER0)
  (2S)-2-[5-amino-1-(5-phospho-beta-D-ribosyl)imidazole-4-carboxamido]succinate = 5-amino-1-(5-phospho-beta-D-ribosyl)imidazole-4-carboxamide + fumarate [RHEA:23920]
  N(6)-(1,2-dicarboxyethyl)-AMP = fumarate + AMP [RHEA:16853]

Pathway: AMP biosynthesis via de novo pathway (purine metabolism) in Penicillium vulpinum.
